One subsystem of EMBL GEMs Streptomyces thermovulgaris NRRL B 12375, a genome-scale metabolic model of Streptomyces thermovulgaris NRRL B 12375: 20 reactions and 33 genes.
The model file names no subsystems; reactions are grouped by the subsystem or pathway that their identifiers have in BiGG, VMH, KEGG or MetaCyc, so a group may be only a fragment of its pathway.

1. Formate dehydrogenase (quinone-8: 2 protons), EC 1.2.2.1
   Formate [cytosol] + 3 H+ [cytosol] + Ubiquinone-8 [cytosol] => CO2 [cytosol] + Ubiquinol-8 [cytosol] + 2 H+ [extracellular space]
   Genes: WP_086791305.1

2. Glycerol-3-phosphate dehydrogenase (ubiquinone-8)
   Glycerol 3-phosphate + Ubiquinone-8 => Dihydroxyacetone phosphate + Ubiquinol-8  (cytosol)
   Genes: WP_067394842.1

3. Glycerol-3-phosphate dehydrogenase (demethylmenaquinone-8), EC 1.1.99.5
   2-Demethylmenaquinone 8 + Glycerol 3-phosphate => 2-Demethylmenaquinol 8 + Dihydroxyacetone phosphate  (cytosol)
   Genes: WP_067394842.1

4. Glucose dehydrogenase (ubiquinone-8 as acceptor) (periplasm)
   Ubiquinone-8 [cytosol] + D-Glucose [periplasm] + H2O [periplasm] => Ubiquinol-8 [cytosol] + D-Gluconate [periplasm] + H+ [periplasm]
   Genes: WP_086791818.1

5. L-Lactate dehydrogenase (ubiquinone), EC 1.1.2.3
   L-Lactate + Ubiquinone-8 => Pyruvate + Ubiquinol-8  (cytosol)
   Genes: WP_067388654.1 and WP_067388658.1 and WP_086791444.1

6. Pyruvate oxidase
   H2O + Pyruvate + Ubiquinone-8 => Acetate + CO2 + Ubiquinol-8  (cytosol)
   Genes: WP_086791436.1

7. NADH dehydrogenase (ubiquinone-8 )
   H+ + Nicotinamide adenine dinucleotide - reduced + Ubiquinone-8 => Nicotinamide adenine dinucleotide + Ubiquinol-8  (cytosol)
   Genes: WP_067396815.1

8. NADH dehydrogenase (demethylmenaquinone-8 & 0 protons)
   2-Demethylmenaquinone 8 + H+ + Nicotinamide adenine dinucleotide - reduced => 2-Demethylmenaquinol 8 + Nicotinamide adenine dinucleotide  (cytosol)
   Genes: WP_067396815.1

9. NADPH Quinone Reductase (Ubiquinone-8)
   H+ + Nicotinamide adenine dinucleotide phosphate - reduced + Ubiquinone-8 => Nicotinamide adenine dinucleotide phosphate + Ubiquinol-8  (cytosol)
   Genes: WP_067398412.1 or WP_086794118.1

10. Nitrate reductase (Ubiquinol-8)
   2 H+ [cytosol] + Nitrate [cytosol] + Ubiquinol-8 [cytosol] => H2O [cytosol] + Nitrite [cytosol] + Ubiquinone-8 [cytosol] + 2 H+ [extracellular space]
   Genes: WP_067389280.1 and WP_067397646.1 and WP_067397648.1 and WP_086793141.1

11. Nitrite Reductase (NADH), EC 1.7.1.4
   5 H+ + 3 Nicotinamide adenine dinucleotide - reduced + Nitrite => 2 H2O + 3 Nicotinamide adenine dinucleotide + Ammonium  (cytosol)
   Genes: (WP_067390094.1 and WP_086792963.1) or (WP_067390085.1 and WP_067400432.1 and WP_086793888.1)

12. QRr
   H+ + Nicotinamide adenine dinucleotide phosphate - reduced + Ubiquinone => Nicotinamide adenine dinucleotide phosphate + Ubiquinol  (cytosol)
   Genes: WP_067398278.1

13. Thioredoxin reductase (NADPH), EC 1.8.1.9
   H+ + Nicotinamide adenine dinucleotide phosphate - reduced + Oxidized thioredoxin => Nicotinamide adenine dinucleotide phosphate + Reduced thioredoxin  (cytosol)
   Genes: WP_067388607.1 or WP_067397351.1 or WP_067397788.1 or WP_067399249.1 or WP_086792534.1

14. CYO1a
   2 H+ [cytosol] + 2 Ferricytochrome c [cytosol] + Ubiquinol [cytosol] => 2 H+ [extracellular space] + 2 Ferrocytochrome c C42H53FeN8O6S2 [cytosol] + Ubiquinone [cytosol]
   Genes: WP_067400685.1 and WP_086792364.1 and WP_086792375.1

15. CYO1b
   0.5 O2 + 2 Ferrocytochrome c C42H53FeN8O6S2 => H2O + 2 Ferricytochrome c  (cytosol)
   Genes: WP_067391751.1 and WP_079129717.1 and WP_079130056.1 and WP_086791740.1

16. Glycerol-3-phosphate dehydrogenase (menaquinone-8)
   Glycerol 3-phosphate + Menaquinone 8 => Dihydroxyacetone phosphate + Menaquinol 8  (cytosol)
   Genes: WP_067394842.1

17. Nitrate reductase (Menaquinol-8)
   2 H+ [cytosol] + Menaquinol 8 [cytosol] + Nitrate [cytosol] => H2O [cytosol] + Menaquinone 8 [cytosol] + Nitrite [cytosol] + 2 H+ [extracellular space]
   Genes: WP_067389280.1 and WP_067397646.1 and WP_067397648.1 and WP_086793141.1

18. L-Lactate dehydrogenase (menaquinone), EC 1.1.2.3
   L-Lactate + Menaquinone 8 => Menaquinol 8 + Pyruvate  (cytosol)
   Genes: WP_067388654.1 and WP_067388658.1 and WP_086791444.1

19. NADH dehydrogenase (menaquinone-8 & 0 protons)
   H+ + Menaquinone 8 + Nicotinamide adenine dinucleotide - reduced => Menaquinol 8 + Nicotinamide adenine dinucleotide  (cytosol)
   Genes: WP_067396815.1 or WP_067398396.1

20. NADPH Quinone Reductase (Menaquinone-8)
   H+ + Menaquinone 8 + Nicotinamide adenine dinucleotide phosphate - reduced => Menaquinol 8 + Nicotinamide adenine dinucleotide phosphate  (cytosol)
   Genes: WP_067398396.1

Subsystem: Oxidative Phosphorylation